Pathway: Cationic antimicrobial peptide (CAMP) resistance - Paraburkholderia phenoliruptrix
KEGG pathway bpx01503
Organism: Paraburkholderia phenoliruptrix (Prokaryotes > Bacteria > Betaproteobacteria > Paraburkholderia)
The steps and any description are KEGG's general ones. This genome's genes are matched to them by orthology.
Class: Human Diseases > Drug resistance: antimicrobial

Interactions and regulation (reference wiring, genes placed by orthology)
* Key: -> activation, -| inhibition, => induced expression, =| repressed expression, --- binding, -+- dissociation, ..> indirect effect, -/- lost interaction, ... state change.
* BUPH_03433 [acrA]/BUPH_00388 [acrA]/BUPH_08512 [acrA] --- BUPH_00389 [acrB]/BUPH_04798 [acrB]/BUPH_03432 [acrB]
* the complex of BUPH_03433 [acrA]/BUPH_00388 [acrA]/BUPH_08512 [acrA] + BUPH_00389 [acrB]/BUPH_04798 [acrB]/BUPH_03432 [acrB] --- BUPH_03216 [tolC]
* BUPH_02722 [lpxA] -> KDO2-lipid A

Genes
* BUPH_02308: undecaprenyl-phosphate 4-deoxy-4-formamido-L-arabinose transferase [K10012; EC 2.4.2.53]
* BUPH_02311: polysaccharide deacetylase [K13014; EC 3.5.1.-]
* BUPH_03394: N-acetylmuramoyl-L-alanine amidase [K01448; EC 3.5.1.28]
* BUPH_03440: peptidase S1C, Do family protein [K04771; EC 3.4.21.107]
* BUPH_03114: peptidase S1C, Do family protein [K04771; EC 3.4.21.107]
* BUPH_05584: PDZ/DHR/GLGF domain-containing protein [K04771; EC 3.4.21.107]
* BUPH_04097: thiol:disulfide interchange protein DsbA [K03673; EC 1.8.4.15]
* BUPH_02799: peptidyl-prolyl cis-trans isomerase A [K03767; EC 5.2.1.8]
* BUPH_03433: membrane fusion protein [K03585]
* BUPH_00388: membrane fusion protein [K03585]
* BUPH_08512: RND family efflux transporter MFP subunit [K03585]
* BUPH_00389: hydrophobic/amphiphilic exporter-1 (mainly G-bacteria), HAE1 family [K18138]
* BUPH_04798: acriflavin resistance protein [K18138]
* BUPH_03432: hydrophobic/amphiphilic exporter-1 (mainly G-bacteria), HAE1 family [K18138]
* BUPH_03216: outer membrane channel protein TolC [K12340]
* BUPH_02722: UDP-N-acetylglucosamine acyltransferase [K00677; EC 2.3.1.129]
* BUPH_02056: phosphatidylglycerol lysyltransferase [K14205; EC 2.3.2.3]
